EMBL GEMs Curvibacter lanceolatus ATCC 14669: Phosphate and sulfur
Organism: Curvibacter lanceolatus ATCC 14669
7 reactions and 1 gene.
The model file names no subsystems; reactions are grouped by the subsystem or pathway that their identifiers have in BiGG, VMH, KEGG or MetaCyc, so a group may be only a fragment of its pathway.

1. FMN dependent monooxygenase  ethanesulfonate
   O2 + Ethanesulfonate + Flavin mononucleotide reduced → Acetaldehyde + FMN + H+ + H2O + Sulfite  (cytosol)
   Genes: WP_019575276.1

2. FmnRD dependent monooxygenase  methanesulfonate
   Methanesulfonate + O2 + Flavin mononucleotide reduced → Formaldehyde + FMN + H+ + H2O + Sulfite  (cytosol)
   Genes: WP_019575276.1

3. FMN dependent monooxygenase  butanesulfonate
   O2 + Butanesulfonate + Flavin mononucleotide reduced → Butanal + FMN + H+ + H2O + Sulfite  (cytosol)
   Genes: WP_019575276.1

4. FMN dependent monooxygenase  hexanesulfonate
   O2 + Flavin mononucleotide reduced + Hexanesulfonate → FMN + H+ + H2O + Sulfite + Hexanal  (cytosol)
   Genes: WP_019575276.1

5. FMN dependent monooxygenase  taurine
   O2 + Taurine + Flavin mononucleotide reduced → FMN + H+ + H2O + Sulfite + Aminoacetaldehyde  (cytosol)
   Genes: WP_019575276.1

6. FMN dependent monooxygenase  sulfoacetate
   O2 + Flavin mononucleotide reduced + Sulfoacetate → FMN + Glyoxylate + H+ + H2O + Sulfite  (cytosol)
   Genes: WP_019575276.1

7. FMN dependent monooxygenase  isethionate
   O2 + Flavin mononucleotide reduced + Isethionate → FMN + Glycolaldehyde + H+ + H2O + Sulfite  (cytosol)
   Genes: WP_019575276.1